Organism: Candidatus Borrelia tachyglossi. Proteins placed by automatic annotation (unreviewed entries).

Sub-pathway: 5-amino-1-(5-phospho-D-ribosyl)imidazole-4-carboxamide from 5-amino-1-(5-phospho-D-ribosyl)imidazole-4-carboxylate
Step 2 of 2: adenylosuccinate lyase (EC 4.3.2.2). Genes: CR532_02170 (A0A2S1LWX1)
  N(6)-(1,2-dicarboxyethyl)-AMP = fumarate + AMP [RHEA:16853]
  (2S)-2-[5-amino-1-(5-phospho-beta-D-ribosyl)imidazole-4-carboxamido]succinate = 5-amino-1-(5-phospho-beta-D-ribosyl)imidazole-4-carboxamide + fumarate [RHEA:23920]

Pathway: IMP biosynthesis via de novo pathway (purine metabolism) in Candidatus Borrelia tachyglossi.
